Gut microbiome atlas model msp_0352: Aminoacyl-tRNA biosynthesis
Organism: Oscillibacter sp. CAG:241 & CIM:MAG 164 1 (metagenomic species pangenome msp_0352)
18 reactions.
The model file names no subsystems; reactions are grouped by the subsystem or pathway that their identifiers have in BiGG, VMH, KEGG or MetaCyc, so a group may be only a fragment of its pathway.

1. L-Tyrosine:tRNA(Tyr) ligase (AMP-forming) (rxn06280), EC 6.1.1.1
   ATP + H+ + L-Tyrosine + tRNA(Tyr) → PPi + AMP + L-Tyrosyl-tRNA(Tyr)  (cytosol)

2. L-Alanine:tRNA(Ala) ligase (AMP-forming) (rxn06300), EC 6.1.1.7
   ATP + L-Alanine + H+ + tRNA(Ala) → PPi + AMP + L-Alanyl-tRNA  (cytosol)

3. L-Arginine:tRNA(Arg) ligase (AMP-forming) (rxn06432), EC 6.1.1.19
   ATP + L-Arginine + H+ + tRNA(Arg) → PPi + AMP + L-Arginyl-tRNA  (cytosol)

4. L-Asparagine:tRNA(Asn) ligase (AMP-forming) (rxn06434), EC 6.1.1.22
   ATP + H+ + L-Asparagine + tRNA(Asn) → PPi + AMP + Asn-tRNA(Asn)  (cytosol)

5. L-Cysteine:tRNA(Cys) ligase (AMP-forming) (rxn06435), EC 6.1.1.16
   ATP + H+ + L-Cysteine + tRNA(Cys) → PPi + AMP + L-Cysteinyl-tRNA(Cys)  (cytosol)

6. L-Glutamine:tRNA(Gln) ligase (AMP-forming) (rxn06437), EC 6.1.1.18
   ATP + L-Glutamine + H+ + tRNA(Gln) → PPi + AMP + Gln-tRNA(Gln)  (cytosol)

7. Glycine:tRNA(Gly) ligase (AMP-forming) (rxn06438), EC 6.1.1.14
   ATP + Glycine + H+ + tRNA(Gly) → PPi + AMP + Glycyl-tRNA(Gly)  (cytosol)

8. L-Histidine:tRNA(His) ligase (AMP-forming) (rxn06439), EC 6.1.1.21
   ATP + H+ + L-Histidine + tRNA(His) → PPi + AMP + L-Histidyl-tRNA(His)  (cytosol)

9. L-Isoleucine:tRNA(Ile) ligase (AMP-forming) (rxn06440), EC 6.1.1.5
   ATP + H+ + L-Isoleucine + tRNA(Ile) → PPi + AMP + L-Isoleucyl-tRNA(Ile)  (cytosol)

10. L-Leucine:tRNA(Leu) ligase (AMP-forming) (rxn06441), EC 6.1.1.4
   ATP + H+ + L-Leucine + tRNA(Leu) → PPi + AMP + L-Leucyl-tRNA  (cytosol)

11. L-Methionine:tRNAMet ligase (AMP-forming) (rxn06443), EC 6.1.1.10
   ATP + L-Methionine + H+ + tRNA(Met) → PPi + AMP + L-Methionyl-tRNA  (cytosol)

12. L-Phenylalanine:tRNA(Ala) ligase (AMP-forming) (rxn06444), EC 6.1.1.20
   ATP + L-Phenylalanine + H+ + tRNA(Phe) → PPi + AMP + L-Phenylalanyl-tRNA(Phe)  (cytosol)

13. L-Proline:tRNA(Pro) ligase (AMP-forming) (rxn06445), EC 6.1.1.15
   ATP + H+ + L-Proline + tRNA(Pro) → PPi + AMP + L-Prolyl-tRNA(Pro)  (cytosol)

14. L-Serine:tRNA(Ser) ligase (AMP-forming) (rxn06446), EC 6.1.1.11
   ATP + L-Serine + tRNA(Ser) → PPi + AMP + L-Seryl-tRNA(Ser)  (cytosol)

15. L-Threonine:tRNA(Thr) ligase (AMP-forming) (rxn06447), EC 6.1.1.3
   ATP + L-Threonine + tRNA(Thr) → PPi + AMP + L-Threonyl-tRNA(Thr)  (cytosol)

16. L-Tryptophan -tRNA(Trp) ligase (AMP-forming) (rxn06448), EC 6.1.1.2
   ATP + L-Tryptophan + H+ + tRNA(Trp) → PPi + AMP + L-Tryptophanyl-tRNA(Trp)  (cytosol)

17. L-Valine:tRNAVal ligase (AMP-forming) (rxn06449), EC 6.1.1.9
   ATP + H+ + L-Valine + tRNA(Val) → PPi + AMP + L-Valyl-tRNA(Val)  (cytosol)

18. L-Aspartate:tRNA(Asp) ligase (AMP-forming) (rxn06936), EC 6.1.1.12, 6.1.1.23
   ATP + L-Aspartate + H+ + tRNA(Asp) → PPi + AMP + L-Aspartyl-tRNA(Asp)  (cytosol)